Clusters of the STRING functional association network
Organism: Thermococcus onnurineus NA1

Threonine biosynthetic process, and Monobactam biosynthesis: TON_RS00180, TON_RS00870, dapAL, thrC
Phenylalanine, tyrosine and tryptophan biosynthesis, and Asp/Glu/Hydantoin racemase: cuyB, TON_RS04115, TON_RS05155, asnB, tar, aroF, TON_RS05765, aroD, aroE, aroK, aroA, aroC, TON_RS05795, TON_RS05800, TON_RS05805, TON_RS06370, TON_RS07075, pyrI
Asp/Glu racemase, and Asparagine synthase: cuyB, TON_RS04115, asnB, TON_RS07075, pyrI
Chorismate biosynthetic process: TON_RS05765, aroD, aroE, aroA, aroC
Mixed, incl. Glycine, serine and threonine metabolism, and Nicotinate and nicotinamide metabolism: gdhA, gcvPA, gcvPB, tdh, TON_RS02505, TON_RS02810, TON_RS03615, panB, glmS, coaBC, cobB, glyA, TON_RS05900, TON_RS06410, TON_RS06415, TON_RS06425, TON_RS06430, TON_RS06480, TON_RS06485, gcvH, gltA, TON_RS06760, TON_RS06895, TON_RS06960, TON_RS06965, kbl, TON_RS07470, gcvT, TON_RS07745, TON_RS08195, nadK, mfnA, nadE, glnA, TON_RS09620, TON_RS09625, nadA, nadC, TON_RS09815, TON_RS00085
Glycine, serine and threonine metabolism, and Nitrogen metabolism: gcvPA, gcvPB, tdh, TON_RS02810, TON_RS03615, glmS, glyA, TON_RS06410, TON_RS06415, TON_RS06425, TON_RS06430, TON_RS06480, TON_RS06485, gcvH, gltA, TON_RS06760, TON_RS06965, kbl, gcvT, glnA
Glycine, serine and threonine metabolism: gcvPA, gcvPB, tdh, glyA, TON_RS06410, TON_RS06415, TON_RS06425, TON_RS06430, TON_RS06480, TON_RS06485, gcvH, kbl, gcvT
Glycine catabolic process: gcvPA, gcvPB, glyA, gcvH, gcvT
SoxA, A3 domain, and FAD dependent oxidoreductase: TON_RS06410, TON_RS06415, TON_RS06425, TON_RS06430, TON_RS06480, TON_RS06485
Nitrogen metabolism, and Dihydroorotate dehydrogenase activity: TON_RS02810, TON_RS03615, glmS, gltA, TON_RS06760, TON_RS06965, glnA
Nicotinate and nicotinamide metabolism, and Pantothenate and CoA biosynthesis: gdhA, TON_RS02505, panB, coaBC, cobB, TON_RS05900, TON_RS06895, TON_RS06960, TON_RS07470, TON_RS07745, TON_RS08195, nadK, mfnA, nadE, TON_RS09620, TON_RS09625, nadA, nadC, TON_RS09815, TON_RS00085
Nicotinate and nicotinamide metabolism: gdhA, cobB, TON_RS05900, TON_RS06895, nadK, nadE, TON_RS09620, TON_RS09625, nadA, nadC, TON_RS00085
Nicotinate and nicotinamide metabolism: TON_RS05900, TON_RS06895, nadK, nadE, TON_RS00085
Coenzyme A biosynthetic process: panB, coaBC, TON_RS06960, TON_RS07470, TON_RS07745
Ribosome: rpl10e, rpl3, rpl4, rpl23, rpl2, rpl22, rpl29, rps17, rpl14, rpl24, rpl5, rps8, rpl6, rpl32e, rpl19e, rpl18, rpl30, rpl15, rpl34e, rpl14e, rps13, rpl18e, rpl13, rps9, rpl40e, srp54, rpl15e, rpl11, rpl1, rpl10, rpl12, rpl30e, rps12, rpl44e, map, rpl21e, eIF5A, rpl37ae, rpl35ae, infB, rpl24e, rpl18a, eif6, rpl31e, rpl39e, TON_RS08530, rps6e
Ribosome: rpl10e, rpl4, rpl23, rpl2, rpl22, rpl29, rps17, rpl5, rps8, rpl6, rpl32e, rpl19e, rpl18, rpl30, rpl15, rpl34e, rpl14e, rps13, rpl18e, rpl13, rps9, rpl40e, srp54, rpl15e, rpl11, rpl1, rpl10, rpl12, rpl30e, rps12, rpl44e, rpl21e, eIF5A, rpl37ae, rpl35ae, infB, rpl24e, rpl18a, eif6, rpl31e, rpl39e, rps6e
Glycolysis / Gluconeogenesis, and Pentose phosphate pathway: TON_RS00480, TON_RS00575, udp, rpiA, pckG, TON_RS01230, glkA, pgiA, ppsA, TON_RS01705, hxlAB, apgM, TON_RS02305, TON_RS02310, TON_RS02945, TON_RS03010, TON_RS03015, TON_RS03020, TON_RS03025, TON_RS03030, TON_RS03035, TON_RS03040, gap, TON_RS03620, for, pyk, TON_RS04405, TON_RS04410, fba, TON_RS04625, TON_RS04715, gyaR, pgk, TON_RS05105, TON_RS05110, pfkC, TON_RS05435, acs, TON_RS05750, TON_RS05755, TON_RS06220, TON_RS06640, TON_RS06700, TON_RS07460, TON_RS07525, TON_RS07530, porA, TON_RS07540, porD, porB, TON_RS07595, fbp, gor, TON_RS07805, deoC, eno, tpiA, TON_RS08495
Glycolysis / Gluconeogenesis, and Pentose phosphate pathway: TON_RS00575, udp, rpiA, pckG, TON_RS01230, glkA, pgiA, ppsA, TON_RS01705, hxlAB, TON_RS03010, TON_RS03015, TON_RS03020, TON_RS03025, TON_RS03030, TON_RS03035, TON_RS03040, gap, pyk, TON_RS04405, TON_RS04410, fba, TON_RS04625, pgk, TON_RS05105, TON_RS05110, pfkC, TON_RS05435, acs, TON_RS05750, TON_RS05755, TON_RS06640, TON_RS06700, TON_RS07525, TON_RS07530, porA, TON_RS07540, porD, porB, TON_RS07595, fbp, gor, TON_RS07805, deoC, eno, tpiA, TON_RS08495
Pyruvate metabolism, and Valine, leucine and isoleucine biosynthesis: TON_RS01230, TON_RS01705, TON_RS03010, TON_RS03015, TON_RS03020, TON_RS03025, TON_RS03030, TON_RS03035, TON_RS03040, TON_RS04405, TON_RS04410, TON_RS04625, TON_RS05105, TON_RS05110, acs, TON_RS06640, TON_RS06700, TON_RS07525, TON_RS07530, porA, TON_RS07540, porD, porB, TON_RS07595, TON_RS08495
Citrate cycle (TCA cycle), and Valine, leucine and isoleucine biosynthesis: TON_RS01230, TON_RS03010, TON_RS03015, TON_RS03020, TON_RS03025, TON_RS03030, TON_RS03035, TON_RS03040, TON_RS04405, TON_RS04410, TON_RS04625, TON_RS06700, TON_RS07525, TON_RS07530, porA, TON_RS07540, porD, porB
Citrate cycle (TCA cycle): TON_RS03010, TON_RS03015, TON_RS03020, TON_RS03025, TON_RS03030, TON_RS03035
Ribosome: rpl23, rpl2, rps17, rpl5, rps8, rpl6, rpl32e, rpl19e, rpl18, rpl30, rpl15, rpl34e, rpl14e, rps13, rpl18e, rpl13, rps9, rpl40e, rpl15e, rpl11, rpl1, rpl10, rpl12, rpl30e, rps12, rpl44e, rpl21e, eIF5A, rpl37ae, rpl35ae, infB, rpl24e, rpl18a, eif6, rpl31e, rps6e
Nitrotoluene degradation, and Biotin-lipoyl like: TON_RS04625, TON_RS06700, porD, porA, porB
Ribosome: rpl23, rpl5, rps8, rpl6, rpl32e, rpl19e, rpl30, rpl15, rpl34e, rpl14e, rps13, rpl18e, rpl13, rps9, rpl40e, rpl15e, rpl11, rpl1, rpl10, rpl12, rpl30e, rps12, rpl44e, eIF5A, rpl37ae, rpl35ae, rpl24e, rpl18a, rpl31e, rps6e
Ligase-CoA domain, and ATP-grasp fold: TON_RS01705, TON_RS05105, TON_RS05110, acs, TON_RS06640, TON_RS08495
Glycolytic process, and Monosaccharide metabolic process: TON_RS00575, rpiA, pckG, glkA, pgiA, ppsA, hxlAB, gap, pyk, fba, pgk, pfkC, TON_RS05750, TON_RS05755, fbp, gor, TON_RS07805, eno, tpiA
Glycolytic process, and Gluconeogenesis: TON_RS00575, pckG, ppsA, gap, pyk, fba, pgk, fbp, gor, TON_RS07805, eno, tpiA
Gluconeogenesis, and Glycolysis: gap, pgk, fbp, gor, tpiA
Structural constituent of ribosome: rpl23, rpl5, rpl6, rpl32e, rpl19e, rpl30, rpl15, rpl34e, rpl14e, rpl18e, rpl13, rps9, rpl40e, rpl15e, rpl11, rpl1, rpl30e, rps12, rpl44e, rpl37ae, rpl35ae, rpl24e, rpl18a, rpl31e, rps6e
Enolase, and Pyruvate kinase-like domain superfamily: TON_RS00575, pckG, ppsA, pyk, eno
Pentose phosphate pathway: rpiA, glkA, pgiA, hxlAB, pfkC, TON_RS05750, TON_RS05755
Mixed, incl. Short-chain dehydrogenase/reductase SDR, and D-isomer specific 2-hydroxyacid dehydrogenase, catalytic domain: TON_RS00480, apgM, TON_RS02305, TON_RS02310, TON_RS02945, TON_RS03620, for, TON_RS04715, gyaR, TON_RS06220, TON_RS07460
D-isomer specific 2-hydroxyacid dehydrogenase, NAD-binding domain conserved site 1, and Aldehyde ferredoxin oxidoreductase activity: apgM, TON_RS02305, TON_RS02310, TON_RS02945, TON_RS07460
Cobalamin binding, and Polymerase/histidinol phosphatase-like: mce, meaB, TON_RS05505, TON_RS05510, TON_RS05665
Terpenoid backbone biosynthesis, and Sterol metabolic process: mvk, TON_RS00705, fni, rnj, TON_RS00720, TON_RS10065, TON_RS10070, uppS, hmgA, TON_RS06580, TON_RS06585, TON_RS06590
Isoprenoid biosynthetic process: mvk, TON_RS00705, fni, TON_RS00720, uppS
Mixed, incl. Benzoate degradation, and CBS domain: TON_RS00175, hhpR, TON_RS00190, TON_RS00195, TON_RS00200, TON_RS00205, TON_RS00220, TON_RS00225, TON_RS00230, TON_RS01890, TON_RS04615
Benzoate degradation, and acetyl-CoA carboxylase complex: TON_RS00190, TON_RS00195, TON_RS00200, TON_RS00205, TON_RS04615
Mixed, incl. Hexosyltransferase activity, and Coiled coil: TON_RS00610, TON_RS00815, TON_RS00820, TON_RS01185, TON_RS01190, TON_RS01195, TON_RS01655, surR, trmBL2, TON_RS02000, sppA, TON_RS02010, TON_RS02015, TON_RS03130, TON_RS03705, TON_RS03715, TON_RS03800, TON_RS03805, TON_RS03810, TON_RS03815, TON_RS03820, TON_RS03965, TON_RS03970, TON_RS03975, TON_RS03985, TON_RS04720, TON_RS04815, TON_RS04820, TON_RS04980, TON_RS04985, TON_RS04990, TON_RS10450, TON_RS05580, TON_RS05585, TON_RS05590, TON_RS06110, lipS2, TON_RS07070, TON_RS07080, TON_RS07085, TON_RS07510, lipS1, TON_RS08265, TON_RS09265, TON_RS09510, TON_RS09515, TON_RS09540, TON_RS09785, TON_RS09790
Mostly uncharacterized, incl. Hexosyltransferase activity, and Negative regulation of cellular metabolic process: TON_RS00610, TON_RS00815, TON_RS00820, TON_RS01655, surR, trmBL2, TON_RS02000, sppA, TON_RS02010, TON_RS02015, TON_RS03130, TON_RS03705, TON_RS03715, TON_RS03800, TON_RS03805, TON_RS03810, TON_RS03815, TON_RS03820, TON_RS03965, TON_RS03970, TON_RS03975, TON_RS03985, TON_RS04720, TON_RS04815, TON_RS04820, TON_RS04980, TON_RS04985, TON_RS04990, TON_RS06110, lipS2, TON_RS07070, TON_RS07080, TON_RS07085, TON_RS07510, lipS1, TON_RS08265, TON_RS09265, TON_RS09510, TON_RS09515, TON_RS09540, TON_RS09785, TON_RS09790
